One subsystem of EMBL GEMs Ruegeria conchae TW15, a genome-scale metabolic model of Ruegeria conchae TW15: 18 reactions and 21 genes.
The model file names no subsystems; reactions are grouped by the subsystem or pathway that their identifiers have in BiGG, VMH, KEGG or MetaCyc, so a group may be only a fragment of its pathway.

1. Enolase, EC 4.2.1.11
   D-Glycerate 2-phosphate ⇌ H2O + Phosphoenolpyruvate  (cytosol)
   Genes: WP_010440487.1

2. Pyruvate kinase, EC 2.7.1.40
   ADP + H+ + Phosphoenolpyruvate → ATP + Pyruvate  (cytosol)
   Genes: WP_010442090.1 or WP_010443549.1

3. Fructose-bisphosphate aldolase, EC 4.1.2.13
   D-Fructose 1,6-bisphosphate ⇌ Dihydroxyacetone phosphate + Glyceraldehyde 3-phosphate  (cytosol)
   Genes: WP_010438324.1 or WP_010439933.1

4. Triose-phosphate isomerase, EC 5.3.1.1
   Dihydroxyacetone phosphate ⇌ Glyceraldehyde 3-phosphate  (cytosol)
   Genes: WP_010439784.1 or WP_010442125.1

5. Fructose 6-phosphate aldolase, EC 4.1.2
   D-Fructose 6-phosphate ⇌ Dihydroxyacetone + Glyceraldehyde 3-phosphate  (cytosol)

6. Glyceraldehyde-3-phosphate dehydrogenase, EC 1.2.1.59
   Glyceraldehyde 3-phosphate + NAD+ + Phosphate ⇌ 3-Phospho-D-glyceroyl phosphate + H+ + NADH  (cytosol)
   Genes: WP_010438085.1 or WP_010439848.1

7. Glyceraldehyde-3-phosphate dehydrogenase (NAD(P)+) (phosphorylating), EC 1.2.1.59
   3-Phospho-D-glyceroyl phosphate + H+ + NADPH → Glyceraldehyde 3-phosphate + NADP+ + Phosphate  (cytosol)
   Genes: WP_010439844.1 or WP_010439848.1

8. Phosphoglycerate kinase, EC 2.7.2.3
   3-Phospho-D-glycerate + ATP ⇌ 3-Phospho-D-glyceroyl phosphate + ADP  (cytosol)
   Genes: WP_010442125.1

9. Fructose-bisphosphatase, EC 3.1.3.11
   D-Fructose 1,6-bisphosphate + H2O → D-Fructose 6-phosphate + Phosphate  (cytosol)
   Genes: WP_010441981.1 or WP_010443427.1

10. Glucose 6 phosphate isomerase, EC 5.3.1.9
   Beta D glucose 6 phosphate ⇌ D-Fructose 6-phosphate  (cytosol)
   Genes: WP_010440302.1

11. Glucose-6-phosphate isomerase, EC 5.3.1.9
   D-Glucose 6-phosphate ⇌ D-Fructose 6-phosphate  (cytosol)
   Genes: WP_010440302.1

12. Glycine-cleavage complex, EC 1.8.1.4
   NAD+ + Dihydrolipolprotein → H+ + NADH + Lipoylprotein  (cytosol)
   Genes: WP_010437181.1

13. Hexokinase (D-glucose:ATP), EC 2.7.1.2
   ATP + D-Glucose → ADP + D-Glucose 6-phosphate + H+  (cytosol)
   Genes: WP_010441531.1 or WP_010442369.1

14. PEPCK re, EC 4.1.1.32
   GTP + Oxaloacetate → CO2 + GDP + Phosphoenolpyruvate  (cytosol)
   Genes: WP_010437715.1

15. Phosphoglycerate mutase, EC 5.4.2.12
   D-Glycerate 2-phosphate ⇌ 3-Phospho-D-glycerate  (cytosol)
   Genes: WP_010437932.1 or WP_010441356.1 or WP_010441846.1

16. Glycogen phosphorylase
   Glycogen + Phosphate → D-Glucose 1-phosphate  (cytosol)

17. Glucose-1-phosphate adenylyltransferase, EC 2.7.7.27
   ATP + D-Glucose 1-phosphate + H+ → ADPglucose + Diphosphate  (cytosol)
   Genes: WP_010441499.1

18. Glycogen synthase (ADPGlc), EC 2.4.1.21
   ADPglucose → ADP + Glycogen + H+  (cytosol)

Genes: WP_010440487.1, WP_010438324.1, WP_010439933.1, WP_010441981.1, WP_010443427.1, WP_010440302.1, WP_010438085.1, WP_010439848.1, WP_010439844.1, WP_010437181.1, WP_010441499.1, WP_010441531.1, WP_010442369.1, WP_010437715.1, WP_010442125.1, WP_010437932.1, WP_010441356.1, WP_010441846.1, WP_010442090.1, WP_010443549.1, WP_010439784.1

Subsystem: Glycolysis / Gluconeogenesis